One subsystem of Path2Models BMID000000141750, a genome-scale metabolic model of gamma proteobacterium HdN1: 4 reactions and 10 genes.
The model assigns no subsystems; reactions are grouped by the KEGG pathway of their KEGG reaction, so a group may be only a fragment of its pathway. Arrows are two-way because the pipeline did not curate directions.

1. dTDP-6-deoxy-L-talose:NADP+ 4-oxidoreductase, EC 1.1.1.133, 1.1.1.134
   H(+) + dTDP-4-dehydro-6-deoxy-L-mannose(2-) + NADPH <-> NADP(+) + dTDP-6-deoxy-beta-L-mannose  (intracellular)
   Genes: HDN1F_06860 or MetaCyc_GIWA_702_MONOMER

2. dTDP-4-dehydro-6-deoxy-D-glucose 3,5-epimerase, EC 5.1.3.13
   dTDP-4-dehydro-6-deoxy-L-mannose(2-) <-> dTDP-4-dehydro-6-deoxy-alpha-D-glucose  (intracellular)
   Genes: HDN1F_06890 or HDN1F_26600 or MetaCyc_GIWA_705_MONOMER or MetaCyc_GIWA_2708_MONOMER

3. dTDPglucose 4,6-hydro-lyase, EC 4.2.1.46
   H2O + dTDP-4-dehydro-6-deoxy-alpha-D-glucose <-> dTDP-alpha-D-glucose  (intracellular)
   Genes: HDN1F_06850 or MetaCyc_GIWA_701_MONOMER

4. dTTP:alpha-D-glucose-1-phosphate thymidylyltransferase, EC 2.7.7.24, 2.7.7.33
   H(+) + diphosphate(3-) + dTDP-alpha-D-glucose <-> H(+) + dTTP(3-) + alpha-D-glucose 1-phosphate(2-)  (intracellular)
   Genes: HDN1F_06870 or MetaCyc_GIWA_703_MONOMER

Subsystem: Polyketide sugar unit biosynthesis